Organism: Companilactobacillus pabuli. Proteins placed by automatic annotation (unreviewed entries).

Sub-pathway: sn-glycerol 3-phosphate from glycerol
Step 1 of 1: glycerol kinase (EC 2.7.1.30). Genes: glpK (G6534_01290, A0A7L7KUB4), glpK (G6534_01295, A0A7L7KX51)
  glycerol + ATP = sn-glycerol 3-phosphate + ADP + H(+) [RHEA:21644]

Pathway: glycerol degradation via glycerol kinase pathway (polyol metabolism) in Companilactobacillus pabuli.
